Organism: Brachypodium distachyon. PlantSEED functional roles with their genes and reactions; genes were assigned by protein similarity to curated Arabidopsis enzymes.

Omega-6 oleate desaturase (EC 1.14.19.-)
  genes: Bradi2g23126.1, Bradi3g53370.5
  1-(9Z-octadecenoyl)-2-(9Z,12Z-octadecadienoyl)-sn-glycero-3-phosphocholine <=> 2 H+ + 1,2-(9Z,12Z-octadecadienoyl)-sn-glycero-3-phosphocholine
  1,2-(9Z-octadecenoyl)-sn-glycero-3-phosphocholine <=> 2 H+ + 1-18:2-2-18:1-phosphatidylcholine
  1-Hexadecanoyl-2-(9Z-octadecenoyl)-sn-glycero-3-phosphocholine <=> 2 H+ + 1-16:0-2-18:2-phosphatidylcholine
  1,2-(9Z-octadecenoyl)-sn-glycero-3-phosphocholine <=> 2 H+ + 1-(9Z-octadecenoyl)-2-(9Z,12Z-octadecadienoyl)-sn-glycero-3-phosphocholine
  1-(9Z-octadecenoyl)-2-(9Z,12Z,15Z-octadecatrienoyl)-sn-glycero-3-phosphocholine <=> 2 H+ + 1-(9Z,12Z-octadecadienoyl)-2-(9Z,12Z,15Z-octadecatrienoyl)-sn-glycero-3-phosphocholine
  1-18:3-2-18:1-phosphatidylcholine <=> 2 H+ + 1-18:3-2-18:2-phosphatidylcholine
  1-18:2-2-18:1-phosphatidylcholine <=> 2 H+ + 1,2-(9Z,12Z-octadecadienoyl)-sn-glycero-3-phosphocholine
Omega-3 linoleate desaturase (EC 1.14.19.-)
  genes: Bradi4g45037.1
  1-18:3-2-18:2-phosphatidylcholine <=> 2 H+ + 1,2-(9Z,12Z,15Z-octadecatrienoyl)-sn-glycero-3-phosphocholine
  1,2-(9Z,12Z-octadecadienoyl)-sn-glycero-3-phosphocholine <=> 2 H+ + 1-18:3-2-18:2-phosphatidylcholine
  1-18:2-2-18:1-phosphatidylcholine <=> 2 H+ + 1-18:3-2-18:1-phosphatidylcholine
  1,2-(9Z,12Z-octadecadienoyl)-sn-glycero-3-phosphocholine <=> 2 H+ + 1-(9Z,12Z-octadecadienoyl)-2-(9Z,12Z,15Z-octadecatrienoyl)-sn-glycero-3-phosphocholine
  1-16:0-2-18:2-phosphatidylcholine <=> 2 H+ + 1-16:0-2-18:3-phosphatidylcholine
  1-(9Z-octadecenoyl)-2-(9Z,12Z-octadecadienoyl)-sn-glycero-3-phosphocholine <=> 2 H+ + 1-(9Z-octadecenoyl)-2-(9Z,12Z,15Z-octadecatrienoyl)-sn-glycero-3-phosphocholine
  1-(9Z,12Z-octadecadienoyl)-2-(9Z,12Z,15Z-octadecatrienoyl)-sn-glycero-3-phosphocholine <=> 2 H+ + 1,2-(9Z,12Z,15Z-octadecatrienoyl)-sn-glycero-3-phosphocholine
FAD4-type (trans) fatty acid desaturase (EC 1.14.19.-)
  genes: Bradi3g15300.1
  1-(9Z,12Z-octadecadienoyl)-2-hexadecanoyl-sn-glycero-3-phospho-(1'-sn-glycerol) <=> 2 H+ + 1-(9Z,12Z-octadecadienoyl)-2-(3E-hexadecenoyl)-sn-glycero-3-phospho-(1'-sn-glycerol)
  1-18:1-2-16:0-phosphatidylglycerol <=> 2 H+ + 1-(9Z-octadecenoyl)-2-(3E-hexadecenoyl)-sn-glycero-3-phospho-(1'-sn-glycerol)
  1-(9Z,12Z,15Z-octadecatrienoyl)-2-hexadecanoyl-sn-glycero-3-phospho-(1'-sn-glycerol) <=> 2 H+ + 1-(9Z,12Z,15Z-octadecatrienoyl)-2-(3E-hexadecenoyl)-sn-glycero-3-phospho-(1'-sn-glycerol)
Omega-6 fatty acid desaturase (EC 1.14.19.-)
  genes: Bradi3g36920.1, Bradi2g23126.1, Bradi3g53370.5
  O2 + Donor-H2 + Oleoyl-groups <=> 2 H2O + Acceptor + Linoleoyl-groups
  1-(9Z-octadecenoyl)-2-(7Z,10Z-hexadecadienoyl)-3-O-beta-D-galactosyl-sn-glycerol <=> 2 H+ + 1-(9Z,12Z-octadecadienoyl)-2-(7Z,10Z-hexadecadienoyl)-3-O-beta-D-galactosyl-sn-glycerol
  1-(9Z,12Z,15Z-octadecatrienoyl)-2-(7Z-hexadecenoyl)-3-O-beta-D-galactosyl-sn-glycerol <=> 2 H+ + 1-(9Z,12Z,15Z-octadecatrienoyl)-2-(7Z,10Z-hexadecadienoyl)-3-O-beta-D-galactosyl-sn-glycerol
  1-(9Z-octadecenoyl)-2-(7Z,10Z,13Z-hexadecatrienoyl)-3-O-beta-D-galactosyl-sn-glycerol <=> 2 H+ + 1-(9Z,12Z-octadecadienoyl)-2-(7Z,10Z,13Z-hexadecatrienoyl)-3-O-beta-D-galactosyl-sn-glycerol
  1-18:1-2-16:0-digalactosyldiacylglycerol <=> 2 H+ + 1-18:2-2-16:0-digalactosyldiacylglycerol
  1-(9Z-octadecenoyl)-2-(7Z-hexadecenoyl)-3-O-beta-D-galactosyl-sn-glycerol, <=> 2 H+ + 1-(9Z,12Z-octadecadienoyl)-2-(7Z-hexadecenoyl)-3-O-beta-D-galactosyl-sn-glycerol
  1-(9Z-octadecenoyl)-2-(7Z-hexadecenoyl)-3-O-beta-D-galactosyl-sn-glycerol, <=> 2 H+ + 1-(9Z-octadecenoyl)-2-(7Z,10Z-hexadecadienoyl)-3-O-beta-D-galactosyl-sn-glycerol
  1-(9Z-octadecenoyl)-2-(3E-hexadecenoyl)-sn-glycero-3-phospho-(1'-sn-glycerol) <=> 2 H+ + 1-(9Z,12Z-octadecadienoyl)-2-(3E-hexadecenoyl)-sn-glycero-3-phospho-(1'-sn-glycerol)
  1-(9Z,12Z-octadecadienoyl)-2-(7Z-hexadecenoyl)-3-O-beta-D-galactosyl-sn-glycerol <=> 2 H+ + 1-(9Z,12Z-octadecadienoyl)-2-(7Z,10Z-hexadecadienoyl)-3-O-beta-D-galactosyl-sn-glycerol
  1-(9Z-octadecenoyl)-2-hexadecanoyl-3-O-beta-D-galactosyl-sn-glycerol <=> 2 H+ + 1-(9Z,12Z-octadecadienoyl)-2-hexadecanoyl-3-O-beta-D-galactosyl-sn-glycerol
  1-18:1-2-16:0-phosphatidylglycerol <=> 2 H+ + 1-(9Z,12Z-octadecadienoyl)-2-hexadecanoyl-sn-glycero-3-phospho-(1'-sn-glycerol)
Omega-3 fatty acid desaturase (EC 1.14.19.-)
  genes: Bradi1g65580.2, Bradi1g16580.1, Bradi4g45037.1
  1,2-(9Z,12Z-octadecadienoyl)-3-O-beta-D-galactosyl-sn-glycerol <=> 2 H+ + 1-(9Z,12Z-octadecadienoyl)-2-(9Z,12Z,15Z-octadecatrienoyl)-3-O-beta-D-galactosyl-sn-glycerol
  1-16:0-2-18:2-digalactosyldiacylglycerol <=> 2 H+ + 1-16:0-2-18:3-digalactosyldiacylglycerol
  1-(9Z,12Z-octadecadienoyl)-2-hexadecanoyl-3-O-beta-D-galactosyl-sn-glycerol <=> 2 H+ + 1-(9Z,12Z,15Z-octadecatrienoyl)-2-hexadecanoyl-3-O-beta-D-galactosyl-sn-glycerol
  1-(9Z,12Z-octadecadienoyl)-2-(7Z,10Z-hexadecadienoyl)-3-O-beta-D-galactosyl-sn-glycerol <=> 2 H+ + 1-(9Z,12Z,15Z-octadecatrienoyl)-2-(7Z,10Z-hexadecadienoyl)-3-O-beta-D-galactosyl-sn-glycerol
  1-(9Z,12Z-octadecadienoyl)-2-(9Z,12Z,15Z-octadecatrienoyl)-3-O-beta-D-galactosyl-sn-glycerol <=> 2 H+ + 1,2-(9Z,12Z,15Z-octadecatrienoyl)-3-O-beta-D-galactosyl-sn-glycerol
  1-18:2-2-16:0-digalactosyldiacylglycerol <=> 2 H+ + 1-18:3-2-16:0-digalactosyldiacylglycerol
  1-(9Z,12Z-octadecenoyl)-2-(9Z,12Z,15Z-octadecatrienoyl)-3-O-[alpha-D-galactosyl-(1->6)-O-beta-D-galactosyl]-sn-glycerol <=> 2 H+ + 1,2-(9Z,12Z,15Z-octadecatrienoyl)-3-O-[alpha-D-galactosyl-(1->6)-O-beta-D-galactosyl]-sn-glycerol
  1,2-(9Z,12Z-octadecadienoyl)-3-O-[alpha-D-galactosyl-(1->6)-O-beta-D-galactosyl]-sn-glycerol <=> 2 H+ + 1-18:3-2-18:2-digalactosyldiacylglycerol
  1-(9Z,12Z-octadecadienoyl)-2-(7Z-hexadecenoyl)-3-O-beta-D-galactosyl-sn-glycerol <=> 2 H+ + 1-(9Z,12Z,15Z-octadecatrienoyl)-2-(7Z-hexadecenoyl)-3-O-beta-D-galactosyl-sn-glycerol
  1,2-(9Z,12Z-octadecadienoyl)-3-O-[alpha-D-galactosyl-(1->6)-O-beta-D-galactosyl]-sn-glycerol <=> 2 H+ + 1-(9Z,12Z-octadecenoyl)-2-(9Z,12Z,15Z-octadecatrienoyl)-3-O-[alpha-D-galactosyl-(1->6)-O-beta-D-galactosyl]-sn-glycerol
  1-(9Z,12Z-octadecadienoyl)-2-(7Z,10Z-hexadecadienoyl)-3-O-beta-D-galactosyl-sn-glycerol <=> 2 H+ + 1-(9Z,12Z-octadecadienoyl)-2-(7Z,10Z,13Z-hexadecatrienoyl)-3-O-beta-D-galactosyl-sn-glycerol
  1-(9Z,12Z-octadecadienoyl)-2-hexadecanoyl-sn-glycero-3-phospho-(1'-sn-glycerol) <=> 2 H+ + 1-(9Z,12Z,15Z-octadecatrienoyl)-2-hexadecanoyl-sn-glycero-3-phospho-(1'-sn-glycerol)
  1-(9Z,12Z,15Z-octadecatrienoyl)-2-(7Z,10Z-hexadecadienoyl)-3-O-beta-D-galactosyl-sn-glycerol <=> 2 H+ + 1-(9Z,12Z,15Z-octadecatrienoyl)-2-(7Z,10Z,13Z-hexadecatrienoyl)-3-O-beta-D-galactosyl-sn-glycerol
  1-(9Z,12Z-octadecadienoyl)-2-(3E-hexadecenoyl)-sn-glycero-3-phospho-(1'-sn-glycerol) <=> 2 H+ + 1-(9Z,12Z,15Z-octadecatrienoyl)-2-(3E-hexadecenoyl)-sn-glycero-3-phospho-(1'-sn-glycerol)
  1,2-(9Z,12Z-octadecadienoyl)-3-O-beta-D-galactosyl-sn-glycerol <=> 2 H+ + 1-18:3-2-18:2-monogalactosyldiacylglycerol
  1-18:3-2-18:2-monogalactosyldiacylglycerol <=> 2 H+ + 1,2-(9Z,12Z,15Z-octadecatrienoyl)-3-O-beta-D-galactosyl-sn-glycerol
  1-(9Z-octadecenoyl)-2-(7Z,10Z-hexadecadienoyl)-3-O-beta-D-galactosyl-sn-glycerol <=> 2 H+ + 1-(9Z-octadecenoyl)-2-(7Z,10Z,13Z-hexadecatrienoyl)-3-O-beta-D-galactosyl-sn-glycerol
  1-18:3-2-18:2-digalactosyldiacylglycerol <=> 2 H+ + 1,2-(9Z,12Z,15Z-octadecatrienoyl)-3-O-[alpha-D-galactosyl-(1->6)-O-beta-D-galactosyl]-sn-glycerol
  1-(9Z,12Z-octadecadienoyl)-2-(7Z,10Z,13Z-hexadecatrienoyl)-3-O-beta-D-galactosyl-sn-glycerol <=> 2 H+ + 1-(9Z,12Z,15Z-octadecatrienoyl)-2-(7Z,10Z,13Z-hexadecatrienoyl)-3-O-beta-D-galactosyl-sn-glycerol

PlantSEED subsystem: Phospholipid desaturation.
Class: Lipids
MetaCyc pathways covered: phospholipid desaturation